# Jcr4S00168.70 targets

Organism: Jatropha curcas
Source: PlantRegMap
Method: promoter scan with the factor's binding motif, no further support

Genes with the motif in their promoter (270):
Jcr4S00579.30, Jcr4U39201.10, Jcr4S10456.10, Jcr4S00841.60, Jcr4S07385.20, Jcr4S00472.110, Jcr4S01718.60, Jcr4S00758.40, Jcr4S01566.20, Jcr4S10924.20, Jcr4S23043.10, Jcr4U35888.10, Jcr4S00520.90, Jcr4S11474.10, Jcr4S20050.20, Jcr4S08805.20, Jcr4S01168.60, Jcr4S04488.30, Jcr4S03892.40, Jcr4S02362.100, Jcr4S01805.30, Jcr4S00386.70, Jcr4S18993.10, Jcr4S01191.20, Jcr4S00513.70,
Jcr4S23607.10, Jcr4S19697.30, Jcr4S02534.20, Jcr4S02039.70, Jcr4S24979.10, Jcr4S26124.20, Jcr4S06503.20, Jcr4S25659.10, Jcr4S09669.20, Jcr4S01170.40, Jcr4S00096.30, Jcr4S05022.50, Jcr4S00524.140, Jcr4S00921.30, Jcr4S26186.10, Jcr4S02303.10, Jcr4S00677.20, Jcr4S01504.40, Jcr4S10112.30, Jcr4S23862.10, Jcr4S00489.10, Jcr4S19696.10, Jcr4S02028.50, Jcr4S19578.10, Jcr4S16578.10,
Jcr4S07455.10, Jcr4S16323.10, Jcr4S09242.20, Jcr4S20745.10, Jcr4S00037.90, Jcr4S01830.20, Jcr4S00303.20, Jcr4S07413.10, Jcr4S22171.30, Jcr4S27503.20, Jcr4S03995.30, Jcr4S01340.50, Jcr4S10139.30, Jcr4S00239.100, Jcr4S03199.40, Jcr4S04909.10, Jcr4S18203.10, Jcr4S19803.40, Jcr4S04696.30, Jcr4U33575.10, Jcr4S03613.30, Jcr4S02505.20, Jcr4S02642.30, Jcr4S00265.110, Jcr4S04854.20,
Jcr4S08435.40, Jcr4S25161.10, Jcr4S00957.20, Jcr4S21363.20, Jcr4S01977.10, Jcr4S03173.60, Jcr4S02285.20, Jcr4S08198.20, Jcr4S25217.10, Jcr4S24311.10, Jcr4S03417.50, Jcr4S00921.20, Jcr4S05828.20, Jcr4S02546.40, Jcr4S00537.70, Jcr4S01445.50, Jcr4S03266.10, Jcr4S12196.10, Jcr4S00001.80, Jcr4S00504.150, Jcr4S12237.10, Jcr4S14371.10, Jcr4S00182.70, Jcr4S01903.80, Jcr4S03145.20,
Jcr4S12997.10, Jcr4S00386.60, Jcr4S08536.50, Jcr4S11495.10, Jcr4S03177.40, Jcr4S06481.10, Jcr4S03519.10, Jcr4S04812.30, Jcr4S00355.40, Jcr4S11889.10, Jcr4S19481.20, Jcr4S07108.10, Jcr4S07019.10, Jcr4S00009.40, Jcr4S00071.230, Jcr4S08546.20, Jcr4S01076.60, Jcr4S02568.50, Jcr4S02452.10, Jcr4S01445.40, Jcr4S09392.20, Jcr4S26913.30, Jcr4S25903.10, Jcr4S06604.30, Jcr4S01073.30,
Jcr4S01776.10, Jcr4S04269.20, Jcr4S01114.60, Jcr4S05376.30, Jcr4S01571.20, Jcr4S08084.10, Jcr4S05892.10, Jcr4S07630.30, Jcr4S06379.10, Jcr4S11303.20, Jcr4S00002.30, Jcr4S08032.40, Jcr4S00262.20, Jcr4S10074.10, Jcr4S10070.40, Jcr4S00074.130, Jcr4S21727.10, Jcr4S00094.20, Jcr4S17530.10, Jcr4S00366.10, Jcr4S05219.20, Jcr4S05078.20, Jcr4S17418.10, Jcr4S07109.20, Jcr4S00033.240,
Jcr4S13473.20, Jcr4S05505.20, Jcr4S09907.20, Jcr4S03985.30, Jcr4S00206.10, Jcr4S00303.30, Jcr4S01832.30, Jcr4S27770.10, Jcr4S00673.30, Jcr4S12568.20, Jcr4S26395.30, Jcr4S28248.10, Jcr4S09917.10, Jcr4S05772.20, Jcr4S01822.20, Jcr4S03335.20, Jcr4S00205.80, Jcr4S15874.10, Jcr4S04139.50, Jcr4S08627.40, Jcr4S00105.90, Jcr4S01515.60, Jcr4S20395.10, Jcr4S11992.20, Jcr4S01610.10,
Jcr4S00496.30, Jcr4S00468.80, Jcr4S17691.20, Jcr4S01752.60, Jcr4S19924.10, Jcr4S00348.70, Jcr4S00171.130, Jcr4S08261.30, Jcr4S06166.40, Jcr4S12216.10, Jcr4S02244.30, Jcr4S10779.20, Jcr4S03028.20, Jcr4S04267.10, Jcr4S13403.10, Jcr4S04730.10, Jcr4S00040.90, Jcr4S17565.20, Jcr4S00233.20, Jcr4S07919.10, Jcr4S00587.90, Jcr4S16755.30, Jcr4S04533.30, Jcr4S01177.50, Jcr4S08081.10,
Jcr4S01786.50, Jcr4S20559.10, Jcr4S05414.40, Jcr4S07407.10, Jcr4S02613.20, Jcr4S11896.10, Jcr4S00266.30, Jcr4S06275.40, Jcr4S25082.10, Jcr4S03208.40, Jcr4S14191.10, Jcr4S12178.10, Jcr4S07592.20, Jcr4S03970.10, Jcr4S07856.10, Jcr4S10472.10, Jcr4U29847.10, Jcr4S04289.20, Jcr4S04945.50, Jcr4S00678.20, Jcr4U34203.10, Jcr4S07532.10, Jcr4S03470.30, Jcr4S00838.10, Jcr4S16765.10,
Jcr4S26218.10, Jcr4S01702.30, Jcr4S04478.10, Jcr4S28256.10, Jcr4S05283.20, Jcr4S00397.70, Jcr4S09669.30, Jcr4S26549.30, Jcr4S06493.10, Jcr4S05353.20, Jcr4S02270.30, Jcr4S06371.60, Jcr4S01777.60, Jcr4S26560.10, Jcr4S04638.10, Jcr4S26162.10, Jcr4S09117.30, Jcr4S13949.30, Jcr4S21150.10, Jcr4S02722.10, Jcr4S05675.30, Jcr4S02781.30, Jcr4S00574.50, Jcr4S27279.10, Jcr4S00529.50,
Jcr4S27943.10, Jcr4S25788.10, Jcr4S04114.20, Jcr4S10346.10, Jcr4S22481.10, Jcr4S05976.30, Jcr4S06766.10, Jcr4S04745.30, Jcr4U31244.10, Jcr4S04795.20, Jcr4S25364.10, Jcr4S01067.30, Jcr4S01995.20, Jcr4S00197.110, Jcr4S23174.10, Jcr4S04163.30, Jcr4S02028.40, Jcr4S03514.20, Jcr4S23455.10, Jcr4S12405.20
